Protein biosynthesis > ribosome biogenesis > large ribosomal subunit (LSU) > LSU proteome > component RPL29
Aquilegia oxysepala, MapMan bin assignment (PLAZA 5.0)

Identifier: 17.1.2.1.30
Parent bin: Protein biosynthesis > ribosome biogenesis > large ribosomal subunit (LSU) > LSU proteome

Genes assigned to this bin (1):
- Aqoxy4G03098
